Glycerol degradation via glycerol kinase pathway in Streptomyces corchorusii

Class: Polyol metabolism. Proteins placed by automatic annotation (unreviewed entries).

Sub-pathway: sn-glycerol 3-phosphate from glycerol
Step 1 of 1: glycerol kinase (EC 2.7.1.30). Genes: glpK (AQJ11_37125, A0A101PUH8), glpK (AQJ11_15500, A0A101QDQ6), glpK (AQJ11_40035, A0A117Q9P5), glpK (AQJ11_31370, A0A117QBT8)
  glycerol + ATP = sn-glycerol 3-phosphate + ADP + H(+) [RHEA:21644]
